ABC transporters - Gemmata massiliana
KEGG pathway gms02010
Organism: Gemmata massiliana (Prokaryotes > Bacteria > Planctomycetota > Gemmata)
Projected from a reference pathway through KEGG orthologs, so not all of it need apply to this organism.
Class: Environmental Information Processing > Membrane transport

Interactions and regulation (reference wiring, genes placed by orthology):
  Key: -> activation, -| inhibition, => induced expression, =| repressed expression, --- binding, -+- dissociation, ..> indirect effect, -/- lost interaction, ... state change.
  Sulfate/Thiosulfate is linked to the complex of SOIL9_21580 [cysA] + SOIL9_21570 [cysW] + SOIL9_21560 [cysU] (relation type not given)
  Orthophosphate is linked to the complex of SOIL9_73270 [pstB] + SOIL9_32750 [pstC] + SOIL9_32740 [pstS] (relation type not given)
  Lipopolysaccharide is linked to the complex of SOIL9_26580 [wzt]/SOIL9_83930 [wzt] + SOIL9_26590 [wzm]/SOIL9_39260 [wzm]/SOIL9_83920 [wzm] (relation type not given)
  Alkanesulfonate is linked to the complex of SOIL9_20830 [ssuB] + SOIL9_20820 [ssuC] + SOIL9_20810 [ssuA] (relation type not given)
  Sodium cation is linked to the complex of SOIL9_68370 [natA] + SOIL9_67790 [natB] (relation type not given)
  Molybdate is linked to the complex of SOIL9_42640 [modF] + SOIL9_68630 [modC] + SOIL9_04100 [modB] + SOIL9_04110 [modA] (relation type not given)
  Lipoprotein is linked to the complex of SOIL9_10450 [lolD]/SOIL9_54450 [lolD] + SOIL9_54440 [lolC_E_F] (relation type not given)
  Lipopolysaccharide is linked to the complex of SOIL9_67990 [lptB] + SOIL9_17080 [lptG] + SOIL9_82130 [lptF] (relation type not given)
  Betaine/Choline/L-Proline is linked to the complex of SOIL9_20650 [opuA] + SOIL9_20640 [opuC] (relation type not given)
  L-Valine/L-Leucine/L-Isoleucine is linked to the complex of SOIL9_56360 [livF] + SOIL9_56350 [livG] + SOIL9_56340 [livM] + SOIL9_56330 [livH] + SOIL9_34300 [livK]/SOIL9_56310 [livK]/SOIL9_56320 [livK] (relation type not given)
  Phospholipid is linked to the complex of SOIL9_08400 [mlaF] + SOIL9_27240 [mlaE]/SOIL9_51280 [mlaE] + SOIL9_39900 [mlaD]/SOIL9_72670 [mlaD] (relation type not given)
  Zinc cation is linked to the complex of SOIL9_40070 [znuC] + SOIL9_27550 [znuB] + SOIL9_40060 [znuA] (relation type not given)
  AI-2/D-Ribose/D-Xylose is linked to the complex of SOIL9_18700 [rbsA]/SOIL9_47430 [rbsA] + SOIL9_18710 [rbsC]/SOIL9_47420 [rbsC] + SOIL9_18680 [rbsB]/SOIL9_47440 [rbsB] (relation type not given)
  Cobalt ion is linked to the complex of SOIL9_05680 [cbiQ] + SOIL9_17040 [cbiM] + SOIL9_05690 [cbiO] (relation type not given)
  Nickel is linked to the complex of SOIL9_05680 [cbiQ] + SOIL9_17040 [cbiM] + SOIL9_05690 [cbiO] (relation type not given)
  Biotin is linked to unnamed protein product (relation type not given)

Genes:
  SOIL9_18390: abc transporter permease : Sulfate transporter subunit OS=Massilia consociata GN=JN27_15615 PE=4 SV=1: SBP_bac_11 [K23163]
  SOIL9_21560: sulfate thiosulfate transporter subunit : Sulfate/thiosulfate transporter subunit OS=Mesorhizobium sp. L48C026A00 GN=X737_29710 PE=4 SV=1: BPD_transp_1 [K02046]
  SOIL9_21570: sulfate abc permease : Sulfate ABC transporter, permease CysW OS=Acinetobacter nectaris CIP 110549 GN=P256_00304 PE=4 SV=1: BPD_transp_1 [K02047]
  SOIL9_21580: sulfate abc transporter : Sulfate/thiosulfate import ATP-binding protein CysA OS=Planctomyces limnophilus (strain ATCC 43296 / DSM 3776 / IFAM 1008 / 290) GN=cysA PE=3 SV=1: ABC_tran: TOBE_3 [K02045; EC 7.3.2.3]
  SOIL9_20810: NMT1/THI5 like domain protein OS=Pedosphaera parvula (strain Ellin514) GN=Cflav_PD2548 PE=4 SV=1: NMT1_2 [K15553]
  SOIL9_20820: abc transporter permease : Binding-protein-dependent transport systems inner membrane component OS=Pedosphaera parvula (strain Ellin514) GN=Cflav_PD2549 PE=3 SV=1: BPD_transp_1 [K15554]
  SOIL9_20830: abc transporter atp-binding protein : ABC transporter related-protein OS=Pedosphaera parvula (strain Ellin514) GN=Cflav_PD2550 PE=3 SV=1: ABC_tran [K15555; EC 7.6.2.14]
  SOIL9_04110: molybdenum abc periplasmic molybdate-binding protein : Molybdenum ABC transporter, periplasmic molybdate-binding protein OS=Rhodopirellula sp. SWK7 GN=RRSWK_03582 PE=4 SV=1: SBP_bac_11 [K02020]
  SOIL9_04100: -like abc-type porter : ABC-type molybdate transport system, permease component OS=Planctomyces maris DSM 8797 GN=PM8797T_31633 PE=3 SV=1: BPD_transp_1 [K02018]
  SOIL9_68630: sulfate abc transporter atpase : ABC-type sulfate transport system, ATPase component OS=Planctomyces maris DSM 8797 GN=PM8797T_31628 PE=4 SV=1: ABC_tran [K02017; EC 7.3.2.5]
  SOIL9_42640: abc transporter : Uncharacterized protein OS=Mucor circinelloides f. circinelloides (strain 1006PhL) GN=HMPREF1544_02450 PE=4 SV=1: ABC_tran: ABC_tran [K05776]
  SOIL9_20640: amino acid abc transporter permease : Glycine betaine/L-proline ABC transporter permease and substrate-binding protein OS=Myxococcus fulvus (strain ATCC BAA-855 / HW-1) GN=LILAB_05845 PE=3 SV=1: OpuAC: BPD_transp_1 [K05845]
  SOIL9_20650: abc transporter atp-binding protein : ABC transporter ATP-binding protein OS=Cystobacter violaceus Cb vi76 GN=Q664_24865 PE=4 SV=1: ABC_tran [K05847; EC 7.6.2.9]
  SOIL9_39900: Hypothetical conserved protein OS=uncultured planctomycete GN=HGMM_F09D09C20 PE=4 SV=1: MCE [K02067]
  SOIL9_72670: ABC-type transport system involved in resistance to organic solvents, periplasmic component OS=Singulisphaera acidiphila (strain ATCC BAA-1392 / DSM 18658 / VKM B-2454 / MOB10) GN=Sinac_1321 PE=4 SV=1: MCE: OmpA [K02067]
  SOIL9_27240: abc transporter permease : ABC-type transport system involved in resistance to organic solvents, permease component OS=Singulisphaera acidiphila (strain ATCC BAA-1392 / DSM 18658 / VKM B-2454 / MOB10) GN=Sinac_1322 PE=4 SV=1: Permease [K02066]
  SOIL9_51280: abc transporter permease : Conserved hypothetical integral membrane protein OS=Singulisphaera acidiphila (strain ATCC BAA-1392 / DSM 18658 / VKM B-2454 / MOB10) GN=Sinac_1531 PE=4 SV=1: Permease [K02066]
  SOIL9_08400: abc atp-binding protein : ABC transporter related protein OS=Isosphaera pallida (strain ATCC 43644 / DSM 9630 / IS1B) GN=Isop_1751 PE=3 SV=1: ABC_tran [K02065]
  SOIL9_18680: Periplasmic binding protein domain protein OS=Gemmatimonadetes bacterium KBS708 GN=J421_5609 PE=4 SV=1: Peripla_BP_4 [K10439]
  SOIL9_47440: Monosaccharide ABC transporter substrate-binding protein, CUT2 family OS=Isosphaera pallida (strain ATCC 43644 / DSM 9630 / IS1B) GN=Isop_3304 PE=4 SV=1: Peripla_BP_4 [K10439]
  SOIL9_18710: ribose abc transporter permease : Monosaccharide-transporting ATPase OS=Opitutus terrae (strain DSM 11246 / PB90-1) GN=Oter_3322 PE=4 SV=1: BPD_transp_2 [K10440]
  SOIL9_47420: sugar abc transporter permease : Inner-membrane translocator OS=Planctomyces limnophilus (strain ATCC 43296 / DSM 3776 / IFAM 1008 / 290) GN=Plim_0780 PE=4 SV=1: BPD_transp_2 [K10440]
  SOIL9_18700: sugar abc transporter : ABC-type sugar transport system, ATPase component OS=Singulisphaera acidiphila (strain ATCC BAA-1392 / DSM 18658 / VKM B-2454 / MOB10) GN=Sinac_2682 PE=3 SV=1: ABC_tran: ABC_tran [K10441; EC 7.5.2.7]
  SOIL9_47430: d-ribose transporter atp binding protein : Ribose import ATP-binding protein RbsA OS=Blastopirellula marina DSM 3645 GN=rbsA PE=3 SV=1: ABC_tran: ABC_tran [K10441; EC 7.5.2.7]
  SOIL9_32740: phosphate abc transporter substrate-binding protein : Phosphate-binding protein OS=Desulfosporosinus meridiei (strain ATCC BAA-275 / DSM 13257 / NCIMB 13706 / S10) GN=Desmer_2752 PE=3 SV=1: PBP_like_2 [K02040]
  SOIL9_32750: phosphate abc transporter permease : Phosphate ABC transporter, permease protein PstC / phosphate ABC transporter, permease protein PstA multi-domain protein OS=Bordetella holmesii CDC-H635-BH GN=L499_A0942 PE=3 SV=1: BPD_transp_1: BPD_transp_1 [K02037]
  SOIL9_73270: phosphate abc transporter atp-binding protein : Phosphate import ATP-binding protein PstB OS=Planctomyces limnophilus (strain ATCC 43296 / DSM 3776 / IFAM 1008 / 290) GN=pstB PE=3 SV=1: ABC_tran [K02036; EC 7.3.2.1]
  SOIL9_34300: extracellular ligand-binding receptor : Uncharacterized protein OS=Thermodesulfovibrio yellowstonii (strain ATCC 51303 / DSM 11347 / YP87) GN=THEYE_A0613 PE=4 SV=1: Peripla_BP_6 [K01999]
  SOIL9_56310: Extracellular ligand-binding receptor OS=Pirellula staleyi (strain ATCC 27377 / DSM 6068 / ICPB 4128) GN=Psta_4547 PE=4 SV=1: Peripla_BP_6 [K01999]
  SOIL9_56320: Extracellular ligand-binding receptor OS=Pirellula staleyi (strain ATCC 27377 / DSM 6068 / ICPB 4128) GN=Psta_4547 PE=4 SV=1: Peripla_BP_6 [K01999]
  SOIL9_56330: abc transporter permease : Inner-membrane translocator OS=Pirellula staleyi (strain ATCC 27377 / DSM 6068 / ICPB 4128) GN=Psta_4548 PE=4 SV=1: BPD_transp_2 [K01997]
  SOIL9_56340: inner-membrane translocator : Inner-membrane translocator OS=Pirellula staleyi (strain ATCC 27377 / DSM 6068 / ICPB 4128) GN=Psta_4549 PE=4 SV=1: BPD_transp_2 [K01998]
  SOIL9_56350: branched-chain amino acid abc transporter atp-binding protein : ABC transporter related protein OS=Pirellula staleyi (strain ATCC 27377 / DSM 6068 / ICPB 4128) GN=Psta_4550 PE=4 SV=1: ABC_tran: ABC_tran: BCA_ABC_TP_C [K01995]
  SOIL9_56360: amino acid abc transporter atpase : ABC transporter related protein OS=Pirellula staleyi (strain ATCC 27377 / DSM 6068 / ICPB 4128) GN=Psta_4551 PE=3 SV=1: ABC_tran [K01996]
  SOIL9_40060: metal abc transporter substrate-binding protein : Periplasmic solute binding protein OS=Cyanothece sp. (strain PCC 7425 / ATCC 29141) GN=Cyan7425_1915 PE=3 SV=1: TroA [K09815]
  SOIL9_27550: zinc abc transporter permease : Zinc transport system permease OS=Bilophila wadsworthia 3_1_6 GN=HMPREF0179_01000 PE=3 SV=1: ABC-3 [K09816]
  SOIL9_40070: abc transporter atp-binding protein : Zinc transport system ATP-binding protein OS=uncultured planctomycete GN=HGMM_F33C03C09 PE=3 SV=1: ABC_tran [K09817; EC 7.2.2.20]
  SOIL9_17040: cobalamin (vitamin b12) biosynthesis protein : Cobalamin (Vitamin B12) biosynthesis CbiM protein OS=Methanosaeta harundinacea (strain 6Ac) GN=Mhar_2290 PE=4 SV=1: CbiM [K02007]
  SOIL9_05680: cobalt abc transporter permease : Putative cobalt transport protein, cbiQ family OS=uncultured archaeon GN=cbiQ PE=4 SV=1: CbiQ [K02008]
  SOIL9_05690: cobalt abc transporter atp-binding protein : ABC-type cobalt transport system, ATPase component OS=Singulisphaera acidiphila (strain ATCC BAA-1392 / DSM 18658 / VKM B-2454 / MOB10) GN=Sinac_0844 PE=3 SV=1: ABC_tran [K02006]
  SOIL9_69410: Uncharacterized protein OS=Thermovibrio ammonificans (strain DSM 15698 / JCM 12110 / HB-1) GN=Theam_1524 PE=4 SV=1: CarboxypepD_reg [K16915]
  unnamed protein product (SOIL9_68580): BLAST_uniprot: no_hits [K16785]
  SOIL9_26590: abc-2 type transporter family protein : Transport permease protein OS=Delftia acidovorans CCUG 274B GN=HMPREF9701_00582 PE=3 SV=1: ABC2_membrane [K09690]
  SOIL9_39260: abc transporter permease : ABC-2 type transporter family protein OS=Vibrio cholerae GN=DN34_2545 PE=4 SV=1: ABC2_membrane [K09690]
  SOIL9_83920: phosphate abc transporter permease : Transport permease protein OS=Singulisphaera acidiphila (strain ATCC BAA-1392 / DSM 18658 / VKM B-2454 / MOB10) GN=Sinac_2461 PE=3 SV=1: ABC2_membrane [K09690]
  SOIL9_26580: sugar abc transporter : Sugar ABC transporter OS=Clostridium butyricum GN=OA81_18585 PE=4 SV=1: ABC_tran [K09691; EC 7.5.2.14]
  SOIL9_83930: abc transporter : ABC transporter, ATP-binding protein OS=Geobacter sulfurreducens (strain ATCC 51573 / DSM 12127 / PCA) GN=xapH PE=4 SV=1: ABC_tran: Wzt_C [K09691; EC 7.5.2.14]
  SOIL9_67790: ABC-type Na+ efflux pump, permease component OS=Singulisphaera acidiphila (strain ATCC BAA-1392 / DSM 18658 / VKM B-2454 / MOB10) GN=Sinac_6077 PE=4 SV=1: ABC2_membrane_2 [K09696]
  SOIL9_68370: abc transporter atp-binding protein : Sulfate-transporting ATPase OS=Planctomyces brasiliensis (strain ATCC 49424 / DSM 5305 / JCM 21570 / NBRC 103401 / IFAM 1448) GN=Plabr_1301 PE=4 SV=1: ABC_tran [K09697; EC 7.2.2.4]
  SOIL9_54440: membrane protein : ABC-type transport system, involved in lipoprotein release, permease component OS=Singulisphaera acidiphila (strain ATCC BAA-1392 / DSM 18658 / VKM B-2454 / MOB10) GN=Sinac_5022 PE=4 SV=1: FtsX [K09808]
  SOIL9_10450: lipoprotein releasing system atp-binding protein lold : Lipoprotein-releasing system ATP-binding protein LolD OS=Planctomyces maris DSM 8797 GN=lolD PE=3 SV=1: ABC_tran [K09810; EC 7.6.2.-]
  SOIL9_54450: lipoprotein releasing system atp-binding protein : Lipoprotein-releasing system ATP-binding protein LolD OS=Singulisphaera acidiphila (strain ATCC BAA-1392 / DSM 18658 / VKM B-2454 / MOB10) GN=lolD PE=3 SV=1: ABC_tran [K09810; EC 7.6.2.-]
  SOIL9_82130: permease family protein : Putative permease OS=Singulisphaera acidiphila (strain ATCC BAA-1392 / DSM 18658 / VKM B-2454 / MOB10) GN=Sinac_2241 PE=4 SV=1: YjgP_YjgQ [K07091]
  SOIL9_17080: permease family protein : Putative permease OS=Singulisphaera acidiphila (strain ATCC BAA-1392 / DSM 18658 / VKM B-2454 / MOB10) GN=Sinac_2240 PE=4 SV=1: YjgP_YjgQ [K11720]
  SOIL9_67990: abc transporter : ABC-type (Unclassified) transport system, ATPase component OS=Singulisphaera acidiphila (strain ATCC BAA-1392 / DSM 18658 / VKM B-2454 / MOB10) GN=Sinac_1883 PE=3 SV=1: ABC_tran [K06861; EC 7.5.2.5]
  SOIL9_09550: lipid a export atp-binding permease protein : ABC-type multidrug transport system, ATPase and permease component OS=Singulisphaera acidiphila (strain ATCC BAA-1392 / DSM 18658 / VKM B-2454 / MOB10) GN=Sinac_2921 PE=3 SV=1: ABC_membrane: ABC_tran [K11085; EC 7.5.2.6]
